Cagra.6160s0032 targets
Capsella grandiflora, PlantRegMap

Method: promoter motif matches that lie in conserved elements or pass the FunTFBS conservation filter

Targets with a functional binding site (FunTFBS) (26):
Cagra.0255s0016, Cagra.0263s0005, Cagra.0551s0061, Cagra.0568s0054, Cagra.0605s0037, Cagra.0613s0011, Cagra.0690s0041, Cagra.0690s0043, Cagra.0712s0040, Cagra.0917s0062, Cagra.1194s0055, Cagra.1268s0029, Cagra.1365s0095, Cagra.1696s0043, Cagra.2374s0013, Cagra.2374s0014, Cagra.2552s0022, Cagra.3356s0046, Cagra.3356s0047, Cagra.3474s0009, Cagra.3501s0067, Cagra.3706s0023, Cagra.4396s0050, Cagra.5497s0025, Cagra.8874s0005,
Cagra.9598s0004

Targets with a motif in a conserved element (296):
Cagra.3166s0071, Cagra.1822s0005, Cagra.3374s0005, Cagra.0050s0110, Cagra.1968s0113, Cagra.1695s0001, Cagra.2175s0020, Cagra.6170s0007, Cagra.0210s0006, Cagra.4395s0132, Cagra.1383s0018, Cagra.5679s0004, Cagra.2494s0012, Cagra.0605s0069, Cagra.0568s0071, Cagra.5414s0030, Cagra.8632s0011, Cagra.5497s0023, Cagra.0563s0001, Cagra.0434s0018, Cagra.0706s0009, Cagra.0433s0003, Cagra.9536s0026, Cagra.2097s0028, Cagra.3527s0031,
Cagra.1561s0004, Cagra.0686s0083, Cagra.2636s0025, Cagra.0824s0015, Cagra.5476s0007, Cagra.1671s0223, Cagra.1085s0071, Cagra.7352s0017, Cagra.3501s0126, Cagra.7623s0006, Cagra.0255s0005, Cagra.1714s0014, Cagra.1595s0031, Cagra.4138s0016, Cagra.8929s0003, Cagra.8632s0012, Cagra.2098s0020, Cagra.3166s0058, Cagra.2622s0051, Cagra.12686s0002, Cagra.0448s0054, Cagra.0891s0090, Cagra.0349s0002, Cagra.0349s0001, Cagra.0133s0122,
Cagra.4395s0179, Cagra.3418s0006, Cagra.10726s0018, Cagra.4408s0003, Cagra.0568s0070, Cagra.15036s0054, Cagra.0483s0019, Cagra.0645s0011, Cagra.0542s0010, Cagra.0084s0037, Cagra.0110s0001, Cagra.4491s0009, Cagra.26283s0001, Cagra.6263s0007, Cagra.0133s0085, Cagra.0946s0028, Cagra.1725s0126, Cagra.13389s0015, Cagra.1383s0054, Cagra.4235s0004, Cagra.3166s0022, Cagra.0952s0011, Cagra.1383s0043, Cagra.0277s0012, Cagra.3346s0003,
Cagra.0946s0023, Cagra.1508s0136, Cagra.4243s0014, Cagra.4978s0003, Cagra.2519s0024, Cagra.3356s0055, Cagra.0433s0006, Cagra.1671s0126, Cagra.9490s0014, Cagra.3271s0002, Cagra.0450s0029, Cagra.2238s0109, Cagra.7393s0008, Cagra.3745s0018, Cagra.8477s0015, Cagra.1451s0012, Cagra.4845s0007, Cagra.1637s0004, Cagra.0534s0027, Cagra.0824s0089, Cagra.0812s0004, Cagra.5323s0005, Cagra.2248s0017, Cagra.0418s0008, Cagra.2192s0008,
Cagra.4396s0074, Cagra.2381s0004, Cagra.4205s0014, Cagra.13389s0005, Cagra.4348s0009, Cagra.0917s0069, Cagra.0686s0089, Cagra.0316s0081, Cagra.2776s0017, Cagra.0417s0004, Cagra.1383s0007, Cagra.1085s0079, Cagra.2238s0102, Cagra.1695s0006, Cagra.2171s0012, Cagra.3807s0003, Cagra.2495s0032, Cagra.0812s0005, Cagra.1383s0004, Cagra.0578s0042, Cagra.0133s0050, Cagra.1626s0048, Cagra.4849s0015, Cagra.0917s0016, Cagra.3807s0051,
Cagra.1595s0022, Cagra.5641s0072, Cagra.0133s0121, Cagra.4031s0009, Cagra.2407s0004, Cagra.0004s0010, Cagra.4978s0002, Cagra.5249s0001, Cagra.2238s0030, Cagra.2179s0028, Cagra.1632s0012, Cagra.0824s0131, Cagra.0860s0002, Cagra.4395s0127, Cagra.0050s0109, Cagra.9457s0003, Cagra.6333s0007, Cagra.0568s0069, Cagra.1981s0001, Cagra.1822s0079, Cagra.15243s0007, Cagra.3527s0064, Cagra.1226s0041, Cagra.0686s0063, Cagra.3519s0011,
Cagra.5641s0033, Cagra.4395s0119, Cagra.0551s0063, Cagra.0342s0005, Cagra.5641s0025, Cagra.0622s0009, Cagra.1642s0033, Cagra.0568s0112, Cagra.0716s0006, Cagra.6066s0002, Cagra.0605s0025, Cagra.3418s0005, Cagra.0926s0076, Cagra.2350s0017, Cagra.1317s0013, Cagra.1361s0024, Cagra.5118s0033, Cagra.3166s0001, Cagra.1120s0004, Cagra.7254s0002, Cagra.1744s0017, Cagra.1561s0044, Cagra.2252s0010, Cagra.3598s0014, Cagra.1681s0056,
Cagra.16435s0003, Cagra.2197s0026, Cagra.0402s0017, Cagra.3823s0019, Cagra.3182s0003, Cagra.0277s0009, Cagra.6622s0007, Cagra.3823s0020, Cagra.2381s0003, Cagra.2007s0059, Cagra.1968s0120, Cagra.0277s0008, Cagra.2007s0007, Cagra.0239s0044, Cagra.0926s0075, Cagra.6414s0001, Cagra.3930s0010, Cagra.2961s0027, Cagra.1968s0051, Cagra.0946s0029, Cagra.0228s0002, Cagra.0239s0077, Cagra.0007s0018, Cagra.5497s0022, Cagra.0613s0012,
Cagra.1225s0036, Cagra.0086s0045, Cagra.0684s0037, Cagra.8576s0002, Cagra.3346s0013, Cagra.1725s0019, Cagra.1618s0006, Cagra.1961s0017, Cagra.24395s0001, Cagra.8967s0004, Cagra.3706s0004, Cagra.2098s0013, Cagra.4395s0113, Cagra.0501s0005, Cagra.1317s0014, Cagra.1968s0069, Cagra.0562s0043, Cagra.1968s0138, Cagra.3706s0024, Cagra.1383s0019, Cagra.2453s0011, Cagra.4553s0022, Cagra.4082s0022, Cagra.2471s0050, Cagra.0925s0065,
Cagra.0684s0035, Cagra.0917s0017, Cagra.0495s0027, Cagra.5647s0004, Cagra.0568s0213, Cagra.1508s0015, Cagra.0495s0077, Cagra.1696s0042, Cagra.0824s0079, Cagra.0605s0024, Cagra.13025s0003, Cagra.2236s0004, Cagra.0824s0040, Cagra.0086s0036, Cagra.0876s0039, Cagra.2636s0006, Cagra.1508s0169, Cagra.2248s0021, Cagra.0255s0002, Cagra.1569s0020, Cagra.1189s0058, Cagra.15822s0009, Cagra.1968s0124, Cagra.13389s0011, Cagra.4239s0006,
Cagra.1062s0042, Cagra.0179s0031, Cagra.0147s0019, Cagra.1838s0045, Cagra.6181s0002, Cagra.0531s0013, Cagra.12686s0003, Cagra.0736s0026, Cagra.0007s0066, Cagra.0926s0049, Cagra.4395s0059, Cagra.0380s0034, Cagra.4031s0015, Cagra.1076s0001, Cagra.0202s0054, Cagra.1264s0007, Cagra.1695s0026, Cagra.4395s0025, Cagra.0796s0009, Cagra.6748s0008, Cagra.2637s0020, Cagra.0716s0020, Cagra.4395s0103, Cagra.3517s0017, Cagra.10304s0019,
Cagra.0239s0003, Cagra.6943s0022, Cagra.2236s0034, Cagra.3501s0127, Cagra.3125s0009, Cagra.4082s0003, Cagra.5323s0004, Cagra.20893s0007, Cagra.8111s0004, Cagra.0402s0022, Cagra.2625s0016, Cagra.1561s0003, Cagra.1504s0037, Cagra.0612s0009, Cagra.6263s0006, Cagra.11101s0001, Cagra.0334s0017, Cagra.1131s0016, Cagra.0698s0010, Cagra.1725s0035, Cagra.7254s0014
